A KEGG organism pathway
Organism: Balaenoptera musculus (blue whale) (Eukaryotes > Animals > Mammals > Artiodactyla)
The steps and any description are KEGG's general ones. This genome's genes are matched to them by orthology.

Interactions and regulation (reference wiring, genes placed by orthology)
  Hydrochloric acid activates 118899188 [PGA]/118899262 [PGA]/118900140 [PGA].

Genes
  DPP4 (118898031): dipeptidyl peptidase 4 isoform X1 [K01278; EC 3.4.14.5]
  PRCP (118899748): lysosomal Pro-X carboxypeptidase [K01285; EC 3.4.16.2]
  CPB1 (118894504): carboxypeptidase B [K01291; EC 3.4.17.2]
  CPA2 (118900746): LOW QUALITY PROTEIN: carboxypeptidase A2 [K01298; EC 3.4.17.15]
  CPB2 (118884013): carboxypeptidase B2 [K01300; EC 3.4.17.20]
  118885186: chymotrypsinogen B-like [K01310; EC 3.4.21.1]
  118885308: chymotrypsinogen B [K01310; EC 3.4.21.1]
  118885609: chymotrypsinogen 2 [K01310; EC 3.4.21.1]
  118902070: chymotrypsin A-like [K01310; EC 3.4.21.1]
  118900481: anionic trypsin isoform X1 [K01312; EC 3.4.21.4]
  118900921: trypsin [K01312; EC 3.4.21.4]
  118903169: chymotrypsin-like elastase family member 3B [K01345; EC 3.4.21.70]
  118881162: chymotrypsin-like elastase family member 2A [K01346; EC 3.4.21.71]
  MME (118894752): neprilysin [K01389; EC 3.4.24.11]
  MEP1A (118904551): LOW QUALITY PROTEIN: meprin A subunit alpha [K01395; EC 3.4.24.18]
  FXYD2 (118899298): sodium/potassium-transporting ATPase subunit gamma isoform X1 [K01538]
  ATP1A3 (118885866): sodium/potassium-transporting ATPase subunit alpha-3 isoform X1 [K01539; EC 7.2.2.13]
  118891264: sodium/potassium-transporting ATPase subunit alpha-4 [K01539; EC 7.2.2.13]
  ATP1A2 (118891267): sodium/potassium-transporting ATPase subunit alpha-2 isoform X1 [K01539; EC 7.2.2.13]
  ATP1A1 (118892615): sodium/potassium-transporting ATPase subunit alpha-1 [K01539; EC 7.2.2.13]
  ATP1B2 (118886639): sodium/potassium-transporting ATPase subunit beta-2 [K01540]
  ATP1B4 (118888893): protein ATP1B4 isoform X1 [K01540]
  ATP1B1 (118892873): sodium/potassium-transporting ATPase subunit beta-1 [K01540]
  ATP1B3 (118894625): sodium/potassium-transporting ATPase subunit beta-3 [K01540]
  118899485: sodium/potassium-transporting ATPase subunit beta-3-like [K01540]
  KCNE3 (118899896): potassium voltage-gated channel Isk-related subfamily E member 3 [K04897]
  118901811: potassium voltage-gated channel Isk-related subfamily E member 3 [K04897]
  KCNK5 (118903312): potassium channel subfamily K member 5 [K04916]
  KCNQ1 (118899714): potassium voltage-gated channel KQT-like subfamily member 1 [K04926]
  KCNN4 (118885282): potassium intermediate/small conductance calcium-activated channel subfamily N member 4 [K04945]
  KCNJ13 (118898473): potassium inwardly-rectifying channel subfamily J member 13 [K05006]
  SLC6A19 (118891751): sodium-dependent neutral amino acid transporter B(0)AT1 [K05334]
  SLC1A1 (118897139): solute carrier family 1 (neuronal/epithelial high affinity glutamate transporter), member 1 [K05612]
  SLC1A5 (118885431): solute carrier family 1 (neutral amino acid transporter), member 5 [K05616]
  SLC8A2 (118885809): solute carrier family 8 (sodium/calcium exchanger) [K05849]
  SLC8A3 (118890646): solute carrier family 8 (sodium/calcium exchanger) [K05849]
  SLC8A1 (118905978): solute carrier family 8 (sodium/calcium exchanger) [K05849]
  118899188: pregnancy-associated glycoprotein 2-like isoform X1 [K06002; EC 3.4.23.1]
  118899262: pregnancy-associated glycoprotein 2-like [K06002; EC 3.4.23.1]
  118900140: pepsin A-like [K06002; EC 3.4.23.1]
  COL1A1 (118886267): collagen type I alpha [K06236]
  COL1A2 (118900479): collagen type I alpha [K06236]
  COL4A2 (118883976): collagen alpha-2(IV) chain [K06237]
  COL4A1 (118883978): LOW QUALITY PROTEIN: collagen alpha-1(IV) chain [K06237]
  COL4A5 (118889166): collagen alpha-5(IV) chain isoform X1 [K06237]
  COL4A6 (118889248): collagen alpha-6(IV) chain isoform X1 [K06237]
  COL4A4 (118898028): collagen alpha-4(IV) chain [K06237]
  COL4A3 (118898029): collagen alpha-3(IV) chain isoform X1 [K06237]
  COL6A6 (118893885): collagen alpha-6(VI) chain [K06238]
  COL6A1 (118894224): collagen alpha-1(VI) chain [K06238]
  COL6A2 (118894226): LOW QUALITY PROTEIN: collagen alpha-2(VI) chain [K06238]
  COL6A5 (118894416): collagen alpha-5(VI) chain [K06238]
  118894494: LOW QUALITY PROTEIN: collagen alpha-4(VI) chain-like [K06238]
  COL6A3 (118898288): collagen alpha-3(VI) chain isoform X1 [K06238]
  SLC3A2 (118899226): 4F2 cell-surface antigen heavy chain [K06519]
  COL18A1 (118894177): collagen alpha-1(XVIII) chain isoform X1 [K06823]
  COL17A1 (118882772): collagen type XVII alpha [K07603]
  COL9A3 (118882028): collagen type IX alpha [K08131]
  COL9A2 (118900246): collagen type IX alpha [K08131]
  COL9A1 (118904848): collagen type IX alpha [K08131]
  COL12A1 (118904868): collagen type XII alpha [K08132]
  COL14A1 (118883271): collagen type XIV alpha [K08133]
  COL15A1 (118897191): collagen type XV alpha [K08135]
  SLC16A10 (118905076): MFS transporter, MCT family, solute carrier family 16 (monocarboxylic acid transporters), member 10 [K08187]
  MEP1B (118880034): meprin A subunit beta [K08606; EC 3.4.24.63]
  CPA1 (118901213): carboxypeptidase A1 [K08779; EC 3.4.17.1]
  CPA3 (118894553): LOW QUALITY PROTEIN: mast cell carboxypeptidase A [K08780; EC 3.4.17.1]
  CTRL (118884624): chymotrypsin-like protease [K09632; EC 3.4.21.-]
  ACE2 (118888930): angiotensin-converting enzyme 2 [K09708; EC 3.4.17.23]
  SLC9A3 (118891862): sodium/hydrogen exchanger 3 isoform X1 [K12040]
  SLC7A8 (118890334): solute carrier family 7 (L-type amino acid transporter), member 8 [K13781]
  SLC7A7 (118889736): solute carrier family 7 (L-type amino acid transporter), member 7 [K13867]
  SLC7A9 (118885623): solute carrier family 7 (L-type amino acid transporter), member 9/15 [K13868]
  SLC15A1 (118884162): solute carrier family 15 (oligopeptide transporter), member 1 [K14206]
  SLC38A2 (118901577): sodium-coupled neutral amino acid transporter 2 isoform X1 [K14207]
  XPNPEP2 (118889254): xaa-Pro aminopeptidase 2 [K14208; EC 3.4.11.9]
  SLC36A3 (118892544): solute carrier family 36 (proton-coupled amino acid transporter) [K14209]
  SLC36A1 (118893174): solute carrier family 36 (proton-coupled amino acid transporter) [K14209]
  118893467: solute carrier family 36 (proton-coupled amino acid transporter) [K14209]
  SLC36A4 (118899095): solute carrier family 36 (proton-coupled amino acid transporter) [K14209]
  SLC3A1 (118905833): neutral and basic amino acid transport protein rBAT [K14210]
  COL13A1 (118882300): collagen type XIII alpha [K16617]
  COL7A1 (118904016): collagen type VII alpha [K16628]
  COL21A1 (118904243): collagen type XXI alpha [K16629]
  COL22A1 (118883864): collagen type XXII alpha [K16630]
  COL10A1 (118905508): collagen type X alpha [K19479]
  COL2A1 (118901921): collagen type II alpha [K19719]
  COL3A1 (118897848): collagen type III alpha [K19720]
  COL11A1 (118880205): collagen type V/XI/XXIV/XXVII, alpha [K19721]
  COL24A1 (118881549): collagen type V/XI/XXIV/XXVII, alpha [K19721]
  COL5A3 (118893154): collagen type V/XI/XXIV/XXVII, alpha [K19721]
  COL5A1 (118896514): collagen type V/XI/XXIV/XXVII, alpha [K19721]
  COL27A1 (118896718): collagen type V/XI/XXIV/XXVII, alpha [K19721]
  COL5A2 (118898042): collagen type V/XI/XXIV/XXVII, alpha [K19721]
  COL11A2 (118904436): collagen type V/XI/XXIV/XXVII, alpha [K19721]
  COL8A2 (118889546): collagen type VIII alpha [K23455]
  COL8A1 (118894505): collagen type VIII alpha [K23455]
  COL28A1 (118900545): collagen type XXVIII alpha [K23619]
  COL16A1 (118902158): collagen type XVI alpha [K24339]
  COL19A1 (118905035): collagen type XIX alpha [K24340]
  COL23A1 (118893606): collagen type XXIII alpha [K24355]
  COL25A1 (118896058): collagen type XXV alpha [K24356]
  COL20A1 (118881485): collagen type XX alpha [K24357]
  COL26A1 (118881994): LOW QUALITY PROTEIN: collagen alpha-1(XXVI) chain [K24358]

Name of this pathway: Protein digestion and absorption - Balaenoptera musculus (blue whale)
KEGG pathway bmus04974
Class: Organismal Systems > Digestive system
